One subsystem of AGORA2 Tropheryma whipplei TW08 27, a genome-scale metabolic model of Tropheryma whipplei TW08 27, version 2.01: 9 reactions and 10 genes.

reaction | equation | compartment | EC | gene rule | PMID
Carbamoyl-Phosphate Synthase (Glutamine-Hydrolysing) | 2 ATP + L-glutamine + H2O + Bicarbonate => 2 ADP + Carbamoyl phosphate + L-glutamate + 2 H+ + phosphate | cytosol | 6.3.5.5 | 218496.4.470_4.peg or 218496.4.471_1.peg | -
aspartate carbamoyltransferase | L-aspartate + Carbamoyl phosphate => N-Carbamoyl-L-aspartate + H+ + phosphate | cytosol | 2.1.3.2 | 218496.4.676.peg | -
Dihydroorotase | (S)-dihydroorotate + H2O <=> N-Carbamoyl-L-aspartate + H+ | cytosol | 3.5.2.3 | 218496.4.469_6.peg | -
CTP Synthase (Glutamine) | ATP + L-glutamine + H2O + UTP => ADP + CTP + L-glutamate + 2 H+ + phosphate | cytosol | 6.3.4.2 | 218496.4.126_19.peg | -
dihydoorotic acid dehydrogenase (quinone8) | (S)-dihydroorotate + Ubiquinone-8 => Orotate + Ubiquinol-8 | cytosol | 1.3.5.2 | 218496.4.603_12.peg | -
Orotidine-5-phosphate pyrophosphate phosphoribosyltransferase | Orotate + 5-Phospho-alpha-D-ribose 1-diphosphate => Orotidine 5-phosphate + Diphosphate | cytosol | 2.4.2.10 | 218496.4.918_13.peg | -
Orotidine-5-Phosphate Decarboxylase | H+ + Orotidine 5-phosphate => CO2 + UMP | cytosol | 4.1.1.23 | 218496.4.472_14.peg | -
dihydroorotic acid (menaquinone-8) | (S)-dihydroorotate + Menaquinone 8 => Menaquinol 8 + Orotate | cytosol | 1.3.5.2 | 218496.4.603_12.peg | -
yUMP synthetase | alpha-D-Ribose 5-phosphate + uracil <=> H2O + Pseudouridine 5-phosphate | cytosol | 4.2.1.70 | (TW_RS01275 and unknown genes and TW_RS01355 and unknown genes | -

Genes: 218496.4.676.peg, 218496.4.470_4.peg, 218496.4.471_1.peg, 218496.4.126_19.peg, 218496.4.603_12.peg, 218496.4.469_6.peg, 218496.4.472_14.peg, 218496.4.918_13.peg, TW_RS01275, TW_RS01355

Subsystem: Pyrimidine synthesis